Organism: Anaerocolumna cellulosilytica SN021, genome GCF_014218335.1 (Clostridia); 1 of 7 orthologous groups of one pathway present.

- DotG, Type IVB secretion/DNA transfer system protein DotG/IcmE, contains pentapeptide repeats (COG1357): acsn021_RS04085 (WP_185264964.1, 325 aa), acsn021_RS04135 (WP_185264967.1, 325 aa), acsn021_RS15480 (WP_184095850.1, 379 aa), acsn021_RS16345 (WP_184093477.1, 195 aa), acsn021_RS21915 (WP_243167820.1, 278 aa)
Not found in this genome: DotC (COG6034), DotD (COG6035), DotE (COG6036), DotF (COG6037), DotH (COG6038), DotN (COG6039)

Pathway or system: Type IVB secretion/DNA transfer system.
